CREB3 factors activate genes

Organism: Bos taurus
Source: Reactome R-BTA-8874211

Inferred computationally, by protein orthology, from the curated human pathway; names of forms and residue numbers follow that pathway's proteins.

Evidence (PubMed): 21711675, 21438114, 21454302, 25821458

Part of: Unfolded Protein Response (UPR)

Steps, following the curated links (steps without a link are placed after those that make their inputs):

Reaction 1: CREB3L3 translocates from the endoplasmic reticulum membrane to the Golgi membrane
CREB3L3(1-461) [endoplasmic reticulum membrane] => CREB3L3(1-461) [Golgi membrane]
Evidence (PubMed): 19883396, 16469704, 16236796, 17875199
Leads to: step 2

Reaction 2: MBTPS1 (S1P) cleaves CREB3L3
CREB3L3(1-461) => CREB3L3(1-364) + CREB3L3(365-461)
Compartment: Golgi membrane
Catalysed by: MBTPS1, serine-type endopeptidase activity (EC 3.4.21.-)
Evidence (PubMed): 19883396, 16469704, 17875199
Leads to: step 3

Reaction 3: MBTPS2 (S2P) cleaves CREB3L3
CREB3L3(1-364) [Golgi membrane] => CREB3L3(324-364) [Golgi membrane] + CREB3L3(1-323) [cytosol]
Catalysed by: MBTPS2 [Golgi membrane], metalloendopeptidase activity (EC 3.4.24.-)
Evidence (PubMed): 16469704, 17875199
Leads to: step 4

Reaction 4: CREB3L3 translocates from the cytosol to the nucleus
CREB3L3(1-323) [cytosol] => CREB3L3(1-323) [nucleoplasm]
Evidence (PubMed): 11353085, 19883396, 17875199

Reaction 5: CREBRF binds CREB3
CREB3(1-256) + CREBRF => CREB3:CREBRF
Compartment: nucleoplasm
Where:
  CREB3:CREBRF = complex of CREB3(1-256), CREBRF
Evidence (PubMed): 18391022

Reaction 6: MBTPS1 (S1P) cleaves CREB3
CREB3 => CREB3(1-291) + CREB3(292-371)
Compartment: Golgi membrane
Catalysed by: MBTPS1, serine-type endopeptidase activity (EC 3.4.21.-)
Evidence (PubMed): 20546900, 12138176, 16940180, 16236796

Participating genes (5): CREB3, CREB3L3, CREBRF, MBTPS1, MBTPS2